Organism: Phyllostachys edulis

Inferred computationally, by protein orthology, from the curated rice pathway; names of forms and residue numbers follow that pathway's proteins.

Steps in order:

(1) Imidazoleglycerol-phosphate dehydratase
Equation: D-erythro-imidazole-glycerol-phosphate → imidazole acetol-phosphate + H2O
Takes place in: plastid stroma
Catalyst: PH01000338G0890, imidazoleglycerol-phosphate dehydratase activity (EC 4.2.1.19)
Where:
  D-erythro-imidazole-glycerol-phosphate = D-erythro-1-(imidazol-4-yl)glycerol 3-phosphate
  imidazole acetol-phosphate = 3-(imidazol-4-yl)-2-oxopropyl dihydrogen phosphate
Followed by: step 2

(2) Histidinol-phosphate aminotransferase
Equation: imidazole acetol-phosphate + L-Glu → L-histidinol-phosphate + 2OG
Takes place in: plastid stroma
Catalyst: Homologues of histidinol-phosphate transferase (LOC_OS02G47940.1), L-histidinol-phosphate:2-oxoglutarate transaminase activity (EC 2.6.1.9)
Where:
  L-Glu = L-glutamate(1-)
  2OG = 2-oxoglutarate(2-)
  Homologues of histidinol-phosphate transferase (LOC_OS02G47940.1) = any of PH01000062G0110, PH01000662G0580
Followed by: step 3

(3) Histidinol-phosphatase
Equation: L-histidinol-phosphate + H2O → L-histidinol + Pi
Takes place in: plastid stroma
Catalyst: Homologues of inositol-phosphate phosphatase (LOC_OS07G09330.1), histidinol-phosphatase activity (EC 3.1.3.15)
Where:
  Homologues of inositol-phosphate phosphatase (LOC_OS07G09330.1) = any of PH01008070G0030, PH01001797G0450
Followed by: step 4

(4) Histidinol dehydrogenase
Equation: L-histidinol + NAD+ → NADH + L-histidinal
Takes place in: plastid stroma
Catalyst: Homologues of histidinol dehydrogenase (LOC_OS01G13190.1), histidinol dehydrogenase activity (EC 1.1.1.23)
Where:
  Homologues of histidinol dehydrogenase (LOC_OS01G13190.1) = any of PH01001260G0550, PH01014296G0010, PH01072370G0010
Followed by: step 5

(5) Histidinol dehydrogenase
Equation: NAD+ [plastid stroma] + H2O [plastid stroma] + L-histidinal [plastid stroma] → L-His [cytosol] + NADH [plastid stroma]
Catalyst: Homologues of histidinol dehydrogenase (LOC_OS01G13190.1) [plastid stroma], histidinol dehydrogenase activity (EC 1.1.1.23)
Where:
  L-His = L-histidine zwitterion

(6) ATP phosphoribosyltransferase
Equation: PRPP + ATP → phosphoribosyl-ATP + PPi
Takes place in: plastid stroma
Catalyst: Homologues of ATP phosphoribosyltransferase (LOC_OS03G04169.1), ATP phosphoribosyltransferase activity (EC 2.4.2.17)
Where:
  PRPP = 5-O-phosphono-alpha-D-ribofuranosyl diphosphate
  phosphoribosyl-ATP = 1-(5-phospho-D-ribosyl)-ATP
  Homologues of ATP phosphoribosyltransferase (LOC_OS03G04169.1) = any of PH01004272G0130, PH01000243G0010
Followed by: step 7

(7) Phosphoribosyl-ATP pyrophosphatase
Equation: phosphoribosyl-ATP + H2O → PPi + phosphoribosyl-AMP
Takes place in: plastid stroma
Catalyst: PH01001897G0270, phosphoribosyl-ATP diphosphatase activity (EC 3.6.1.31)
Where:
  phosphoribosyl-AMP = 1-(5-phospho-beta-D-ribosyl)-5'-AMP
Followed by: step 8

(8) Phosphoribosyl-AMP cyclohydrolase
Equation: phosphoribosyl-AMP + H2O → phosphoribosylformiminoAICAR-phosphate
Takes place in: plastid stroma
Catalyst: PH01001897G0270, phosphoribosyl-AMP cyclohydrolase activity (EC 3.5.4.19)
Where:
  phosphoribosylformiminoAICAR-phosphate = 1-(5-phospho-beta-D-ribosyl)-5-[(5-phospho-beta-D-ribosylamino)methylideneamino]imidazole-4-carboxamide

Genes (11): PH01000062G0110, PH01000243G0010, PH01000338G0890, PH01000662G0580, PH01001260G0550, PH01001797G0450, PH01001897G0270, PH01004272G0130, PH01008070G0030, PH01014296G0010, PH01072370G0010

These steps make up the pathway: Histidine biosynthesis I
Plant Reactome R-PED-1119509; GO: L-histidine biosynthetic process (GO:0000105)

Part of: Amino acid biosynthesis